Selenocompound metabolism - Weissella cibaria
KEGG pathway wcb00450
Organism: Weissella cibaria (Prokaryotes > Bacteria > Bacilli > Weissella)
The steps and any description are KEGG's general ones. This genome's genes are matched to them by orthology.
Class: Metabolism > Metabolism of other amino acids

[Reactions]
* L-Selenocysteine => L-Selenocystathionine. O-Phosphorylhomoserine + L-Selenocysteine <=> L-Selenocystathionine + Orthophosphate (R04944, EC 2.5.1.48). Catalysed by cystathionine gamma-synthase: AO080_10750.
* L-Selenocystathionine => Selenohomocysteine. L-Selenocystathionine + H2O <=> Selenohomocysteine + Ammonia + Pyruvate (R04941, EC 4.4.1.13). Catalysed by cysteine-S-conjugate beta-lyase: AO080_00840, AO080_03930.
* L-Selenomethionine => Selenomethionyl-tRNA(Met). ATP + L-Selenomethionine + tRNA(Met) <=> AMP + Diphosphate + Selenomethionyl-tRNA(Met) (R04773, EC 6.1.1.10). Catalysed by methionyl-tRNA synthetase: AO080_01835.
* L-Selenocysteine => L-Selenocystathionine. O-Succinyl-L-homoserine + L-Selenocysteine <=> L-Selenocystathionine + Succinate (R04946, EC 2.5.1.48). Catalysed by cystathionine gamma-synthase: AO080_10750.
* Selenite => Hydrogen selenide. Hydrogen selenide + 3 NADP+ + 3 H2O <=> Selenite + 3 NADPH + 5 H+ (R03596, EC 1.8.1.9). Catalysed by thioredoxin reductase (NADPH): AO080_10615.
* Methylselenic acid => Methaneselenol. 2 NADPH + 2 H+ + Methylselenic acid <=> 2 NADP+ + 2 H2O + Methaneselenol (R09372, EC 1.8.1.9). Catalysed by thioredoxin reductase (NADPH): AO080_10615.
